DUMP biosynthesis in Massilia eurypsychrophila

Class: Pyrimidine metabolism. Proteins placed by automatic annotation (unreviewed entries).

Sub-pathway: dUMP from dCTP (dUTP route)
Step 1 of 2: dCTP deaminase (EC 3.5.4.13). Genes: dcd (CR105_10325, A0A2G8TFT3)
  dCTP + H2O + H(+) = dUTP + NH4(+) [RHEA:22680]
Step 2 of 2: dUTP diphosphatase (EC 3.6.1.23). Genes: dut (CR105_22555, A0A2G8T9U6)
  dUTP + H2O = dUMP + diphosphate + H(+) [RHEA:10248]
